A KEGG organism pathway
Organism: Xanthomonas vesicatoria (Prokaryotes > Bacteria > other Gammaproteobacteria > Xanthomonas)
Derived from the reference map by orthology, which does not show that the pathway is active here.

[Reactions]
* Propenoyl-CoA <=> 3-Hydroxypropionyl-CoA. 3-Hydroxypropionyl-CoA <=> Propenoyl-CoA + H2O (R03045, EC 4.2.1.17). Catalysed by 3-hydroxyacyl-CoA dehydrogenase / enoyl-CoA hydratase / 3-hydroxybutyryl-CoA epimerase: BJD12_19960.
* 3-Oxopropanoate => Acetyl-CoA. 3-Oxopropanoate + CoA + NAD+ <=> Acetyl-CoA + CO2 + NADH + H+ (R00705, EC 1.2.1.18, 1.2.1.27). Catalysed by malonate-semialdehyde dehydrogenase (acetylating) / methylmalonate-semialdehyde dehydrogenase: BJD12_19925.
* 3-Oxopropanoate => Acetyl-CoA. 3-Oxopropanoate + CoA + NADP+ <=> Acetyl-CoA + CO2 + NADPH + H+ (R00706, EC 1.2.1.18). Catalysed by malonate-semialdehyde dehydrogenase (acetylating) / methylmalonate-semialdehyde dehydrogenase: BJD12_19925.
* 3-Oxopropanoate <=> beta-Alanine. L-Alanine + 3-Oxopropanoate <=> Pyruvate + beta-Alanine (R00907, EC 2.6.1.18). Catalysed by beta-alanine--pyruvate transaminase: BJD12_03410.
* L-Aspartate => beta-Alanine. L-Aspartate <=> beta-Alanine + CO2 (R00489, EC 4.1.1.11). Catalysed by aspartate 1-decarboxylase: BJD12_00010.
* 3-Aminopropanal => beta-Alanine. 3-Aminopropanal + NAD+ + H2O <=> beta-Alanine + NADH + H+ (R00904, EC 1.2.1.3). Catalysed by aldehyde dehydrogenase (NAD+): BJD12_17325.
* 4-Aminobutyraldehyde => 4-Aminobutanoate. 4-Aminobutyraldehyde + NAD+ + H2O <=> 4-Aminobutanoate + NADH + H+ (R02549, EC 1.2.1.3). Catalysed by aldehyde dehydrogenase (NAD+): BJD12_17325.

Name of this pathway: beta-Alanine metabolism - Xanthomonas vesicatoria
KEGG pathway xve00410
Class: Metabolism > Metabolism of other amino acids
